Organism: Arabidopsis thaliana
Source: MapMan bin assignment (PLAZA 5.0)

Genes assigned to this bin (1):
- AT3G22290 (Endoplasmic reticulum vesicle transporter protein)

MapMan bin: Vesicle trafficking > Golgi-ER retrograde trafficking > protein cargo receptor activities > cargo receptor (ERV-B)
Identifier: 22.2.2.2
Parent bin: Vesicle trafficking > Golgi-ER retrograde trafficking > protein cargo receptor activities
